Organism: Brassica oleracea
Source: MapMan bin assignment (PLAZA 5.0)

Genes assigned to this bin (1):
- BolC1t02247H

MapMan bin: Chromatin organisation > DNA methylation > ROS1-mediated DNA demethylation > ROS1-recruitment complex > transposon-derived factor HDP1
Identifier: 12.5.3.2.4
Parent bin: Chromatin organisation > DNA methylation > ROS1-mediated DNA demethylation > ROS1-recruitment complex
